L-leucine biosynthesis in Corynebacterium kutscheri

Class: Amino-acid biosynthesis. Proteins placed by automatic annotation (unreviewed entries).

Sub-pathway: L-leucine from 3-methyl-2-oxobutanoate
Step 1 of 4: 2-isopropylmalate synthase (EC 2.3.3.13). Genes: leuA (UL82_00765, A0A0F6QY69)
  3-methyl-2-oxobutanoate + acetyl-CoA + H2O = (2S)-2-isopropylmalate + CoA + H(+) [RHEA:21524]
Step 2 of 4: 3-isopropylmalate dehydratase (EC 4.2.1.33). Genes: leuC (UL82_04335, A0A0F6R033), leuD (UL82_04340, A0A0F6TCQ9)
  (2R,3S)-3-isopropylmalate = (2S)-2-isopropylmalate [RHEA:32287]
Step 3 of 4: 3-isopropylmalate dehydrogenase (EC 1.1.1.85). Genes: leuB (UL82_04180, A0A0F6TCQ3)
  (2R,3S)-3-isopropylmalate + NAD(+) = 4-methyl-2-oxopentanoate + CO2 + NADH [RHEA:32271]
Step 4 of 4: branched-chain-amino-acid transaminase (EC 2.6.1.42). Genes: ilvE (UL82_07200, A0A0F6R097)
  L-valine + 2-oxoglutarate = 3-methyl-2-oxobutanoate + L-glutamate [RHEA:24813]
  L-leucine + 2-oxoglutarate = 4-methyl-2-oxopentanoate + L-glutamate [RHEA:18321]
  L-isoleucine + 2-oxoglutarate = (S)-3-methyl-2-oxopentanoate + L-glutamate [RHEA:24801]
